Organism: Caldicellulosiruptor owensensis OL. Proteins placed by automatic annotation (unreviewed entries).

Sub-pathway: 1-deoxy-D-xylulose 5-phosphate from D-glyceraldehyde 3-phosphate and pyruvate
Step 1 of 1: 1-deoxy-D-xylulose-5-phosphate synthase (EC 2.2.1.7). Genes: dxs (Calow_1079, E4Q183)
  D-glyceraldehyde 3-phosphate + pyruvate + H(+) = 1-deoxy-D-xylulose 5-phosphate + CO2 [RHEA:12605]

Pathway: 1-deoxy-D-xylulose 5-phosphate biosynthesis (metabolic intermediate biosynthesis) in Caldicellulosiruptor owensensis OL.
